Organism: Chenopodium quinoa
Source: MapMan bin assignment (MapMan store resource 546)

Genes assigned to this bin (2):
- aur62000660-ra
- aur62005294-ra

MapMan bin: Secondary metabolism > terpenoids > carotenoid biosynthesis > xanthophylls > violaxanthin de-epoxidase (VDE)
Identifier: 9.1.6.2.2
Parent bin: Secondary metabolism > terpenoids > carotenoid biosynthesis > xanthophylls
